A KEGG organism pathway
Organism: Bacillus freudenreichii (Prokaryotes > Bacteria > Bacilli > Bacillus)
Genes are placed on KEGG's reference pathway by orthology. The organism may not use every step.

## Genes
* recJ (NCTC4823_01718): single-stranded-DNA-specific exonuclease RecJ [K07462; EC 3.1.-.-]
* ssb (NCTC4823_00037): single-strand binding protein [K03111]
* ssbB (NCTC4823_00478): single-strand binding protein [K03111]
* recF_1 (NCTC4823_00009): DNA replication and repair protein RecF [K03629]
* recF_3 (NCTC4823_04215): DNA replication and repair protein RecF [K03629]
* recO (NCTC4823_01812): DNA repair protein RecO [K03584]
* recR (NCTC4823_04193): recombination protein RecR [K06187]
* recA2 (NCTC4823_02416): RecA2 protein [K03553]
* polA (NCTC4823_01376): DNA polymerase I [K02335; EC 2.7.7.7]
* ruvA (NCTC4823_01706): holliday junction DNA helicase RuvA [K03550]
* ruvB (NCTC4823_01707): Holliday junction DNA helicase RuvB [K03551; EC 5.6.2.4]
* recG_2 (NCTC4823_02519): ATP-dependent DNA helicase RecG [K03655; EC 5.6.2.4]
* recD (NCTC4823_01742): RecD/TraA family helicase [K03581; EC 3.1.11.5]
* dnaE (NCTC4823_01361): DNA polymerase III subunit alpha [K02337; EC 2.7.7.7]
* polC (NCTC4823_02451): DNA polymerase III PolC [K03763; EC 2.7.7.7]
* dnaN_1 (NCTC4823_00012): DNA polymerase III subunit beta [K02338; EC 2.7.7.7]
* dnaN_2 (NCTC4823_04217): DNA polymerase III subunit beta [K02338; EC 2.7.7.7]
* dnaX_2 (NCTC4823_04195): DNA polymerase III subunits gamma and tau [K02343; EC 2.7.7.7]
* holA (NCTC4823_01775): holA: DNA polymerase III subunit delta [K02340; EC 2.7.7.7]
* dnaX_1 (NCTC4823_04186): DNA polymerase III subunit delta' [K02341; EC 2.7.7.7]
* priA (NCTC4823_02531): primosomal protein N' [K04066; EC 5.6.2.4]

The pathway described above: Homologous recombination - Bacillus freudenreichii
KEGG pathway bfd03440
Class: Genetic Information Processing > Replication and repair
